Organism: Micromonospora siamensis. Proteins placed by automatic annotation (unreviewed entries).

Member: 5-amino-6-(D-ribitylamino)uracil--L-tyrosine 4-hydroxyphenyl transferase (EC 2.5.1.147); 7,8-didemethyl-8-hydroxy-5-deazariboflavin synthase (EC 4.3.1.32). Genes: GA0074704_1613 (A0A1C5HF73)
  5-amino-6-(D-ribitylamino)uracil + L-tyrosine + S-adenosyl-L-methionine = 5-amino-5-(4-hydroxybenzyl)-6-(D-ribitylimino)-5,6-dihydrouracil + 2-iminoacetate + 5'-deoxyadenosine + L-methionine + H(+) [RHEA:55200]
  5-amino-5-(4-hydroxybenzyl)-6-(D-ribitylimino)-5,6-dihydrouracil + S-adenosyl-L-methionine = 7,8-didemethyl-8-hydroxy-5-deazariboflavin + 5'-deoxyadenosine + L-methionine + NH4(+) + H(+) [RHEA:55204]

Pathway: coenzyme F0 biosynthesis (cofactor biosynthesis) in Micromonospora siamensis.
